Organism: Trichinella patagoniensis. Proteins placed by automatic annotation (unreviewed entries).

Member: purine-nucleoside phosphorylase (EC 2.4.2.1). Genes: punA (T12_6394, A0A0V0ZHI6), punA (T12_6824, A0A0V0ZLB1)
  guanosine + phosphate = alpha-D-ribose 1-phosphate + guanine [RHEA:13233]
  inosine + phosphate = alpha-D-ribose 1-phosphate + hypoxanthine [RHEA:27646]
  2'-deoxyguanosine + phosphate = 2-deoxy-alpha-D-ribose 1-phosphate + guanine [RHEA:27738]
  2'-deoxyinosine + phosphate = 2-deoxy-alpha-D-ribose 1-phosphate + hypoxanthine [RHEA:27750]
Member: purine-nucleoside phosphorylase (EC 2.4.2.1). Genes: T12_13006 (A0A0V1A2E9)
  inosine + phosphate = alpha-D-ribose 1-phosphate + hypoxanthine [RHEA:27646]
  guanosine + phosphate = alpha-D-ribose 1-phosphate + guanine [RHEA:13233]
  2'-deoxyinosine + phosphate = 2-deoxy-alpha-D-ribose 1-phosphate + hypoxanthine [RHEA:27750]
  2'-deoxyguanosine + phosphate = 2-deoxy-alpha-D-ribose 1-phosphate + guanine [RHEA:27738]

Pathway: purine nucleoside salvage (purine metabolism) in Trichinella patagoniensis.
